Target: TMOD2
Organism: Homo sapiens
Evidence: text mining, prediction, high-throughput screens or automatic expansion of pathway diagrams; not curated as such by hand
Identifier: Q9NZR1
Protein name: Tropomodulin-2

Text-mined or predicted regulation:
1. Transcription factors without a cited paper, each regulates transcription of TMOD2: CEBPA, CTCF, ETS1, FOS, FOXA1, GATA3, HNF4A, STAT1, TFAP2C [PAZAR, DoRothEA confidence D]; NR5A2 [ReMap, DoRothEA confidence D]